Organism: Fulvimarina pelagi HTCC2506. Proteins placed by automatic annotation (unreviewed entries).

Sub-pathway: phosphatidylethanolamine from CDP-diacylglycerol
Step 2 of 2: phosphatidylserine decarboxylase (EC 4.1.1.65). Genes: psd (FP2506_02674, Q0G0J8)
  a 1,2-diacyl-sn-glycero-3-phospho-L-serine + H(+) = a 1,2-diacyl-sn-glycero-3-phosphoethanolamine + CO2 [RHEA:20828]

Pathway: phosphatidylethanolamine biosynthesis (phospholipid metabolism) in Fulvimarina pelagi HTCC2506.
